Organism: Hordeum vulgare
Source: MapMan bin assignment (PLAZA 5.0)

Genes assigned to this bin (1):
- Horvu_MOREX_1H01G390600

MapMan bin: Photosynthesis > photophosphorylation > photosystem II > assembly > assembly factor (Psb32)
Identifier: 1.1.1.3.12
Parent bin: Photosynthesis > photophosphorylation > photosystem II > assembly
